L-lysine biosynthesis via AAA pathway in Rhodovulum steppense

Class: Amino-acid biosynthesis. Proteins placed by automatic annotation (unreviewed entries).

Sub-pathway: L-lysine from L-alpha-aminoadipate (fungal route)
Step 3 of 3: saccharopine dehydrogenase (NAD(+), L-lysine-forming) (EC 1.5.1.7). Genes: EV216_102198 (A0A4R1Z349)
  L-saccharopine + NAD(+) + H2O = L-lysine + 2-oxoglutarate + NADH + H(+) [RHEA:12440]
